Protein lipoylation via endogenous pathway in Octodon degus

Class: Protein modification. Proteins placed by automatic annotation (unreviewed entries).

Sub-pathway: protein N(6)-(lipoyl)lysine from octanoyl-[acyl-carrier-protein]
Step 1 of 2: lipoyl(octanoyl) transferase (EC 2.3.1.181). Genes: Lipt2 (A0A6P3F8F9)
  octanoyl-[ACP] + L-lysyl-[protein] = N(6)-octanoyl-L-lysyl-[protein] + holo-[ACP] + H(+) [RHEA:17665]
Step 2 of 2: lipoyl synthase (EC 2.8.1.8). Genes: Lias (A0A6P3FM75)
  [[Fe-S] cluster scaffold protein carrying a second [4Fe-4S](2+) cluster] + N(6)-octanoyl-L-lysyl-[protein] + 2 oxidized [2Fe-2S]-[ferredoxin] + 2 S-adenosyl-L-methionine + 4 H(+) = [[Fe-S] cluster scaffold protein] + N(6)-[(R)-dihydrolipoyl]-L-lysyl-[protein] + 4 Fe(3+) + 2 hydrogen sulfide + 2 5'-deoxyadenosine + 2 L-methionine + 2 reduced [2Fe-2S]-[ferredoxin] [RHEA:16585]
